Phosphate and sulfur in Acuticoccus yangtzensis JL1095
Subsystem of EMBL GEMs Acuticoccus yangtzensis JL1095, a genome-scale metabolic model of Acuticoccus yangtzensis JL1095. It holds 3 reactions.
The model file names no subsystems; reactions are grouped by the subsystem or pathway that their identifiers have in BiGG, VMH, KEGG or MetaCyc, so a group may be only a fragment of its pathway.

1. FmnRD dependent monooxygenase  methanesulfonate (FDMO_1)
   Methanesulfonate + O2 + Flavin mononucleotide reduced -> Formaldehyde + FMN + H+ + H2O + Sulfite  (cytosol)

2. FMN dependent monooxygenase  hexanesulfonate (FDMO3_1)
   O2 + Flavin mononucleotide reduced + Hexanesulfonate -> FMN + H+ + H2O + Sulfite + Hexanal  (cytosol)

3. FMN dependent monooxygenase  taurine (FDMO4_1)
   O2 + Taurine + Flavin mononucleotide reduced -> FMN + H+ + H2O + Sulfite + Aminoacetaldehyde  (cytosol)